One subsystem of AGORA2 Proteus penneri ATCC 35198, a genome-scale metabolic model of Proteus penneri ATCC 35198, version 2.01: 12 reactions and 36 genes.
Reactions are grouped by the subsystem they have in other AGORA2 strains.

1. 3-deoxy-D-arabino-heptulosonate 7-phosphate synthetase, EC 4.1.2.15
   D-Erythrose 4-phosphate + Water + Phosphoenolpyruvate => 2-Dehydro-3-deoxy-D-arabino-heptonate 7-phosphate + hydrogenphosphate  (cytoplasm)
   Genes: (g.1703.peg.3021 or g.1703.peg.3360 or g.1703.peg.634 or g.1703.peg.877 or g.1703.peg.3698 or g.1703.peg.3711) and unknown genes

2. 3-dehydroquinate synthase, EC 4.2.3.4
   2-Dehydro-3-deoxy-D-arabino-heptonate 7-phosphate => 3-Dehydroquinate + hydrogenphosphate  (cytoplasm)
   Genes: g.1703.peg.858 or g.1703.peg.432

3. 3-dehydroquinate dehydratase, irreversible, EC 4.2.1.10
   3-Dehydroquinate => 3-Dehydroshikimate + Water  (cytoplasm)
   Genes: g.1703.peg.1379

4. shikimate dehydrogenase, EC 1.1.1.25
   3-Dehydroshikimate + proton + Nicotinamide adenine dinucleotide phosphate - reduced <=> Nicotinamide adenine dinucleotide phosphate + Shikimate  (cytoplasm)
   Genes: g.1703.peg.1233

5. shikimate kinase, EC 2.7.1.71
   ATP + Shikimate => ADP + proton + Shikimate 5-phosphate  (cytoplasm)
   Genes: 471881.3.1377_1.peg or 471881.3.1757_3.peg

6. 3-phosphoshikimate 1-carboxyvinyltransferase, EC 2.5.1.19
   Phosphoenolpyruvate + Shikimate 5-phosphate <=> 5-O-(1-Carboxyvinyl)-3-phosphoshikimate + hydrogenphosphate  (cytoplasm)
   Genes: 471881.3.4350_7.peg or 471881.3.4351_7.peg or 471881.3.4352_7.peg

7. chorismate synthase, EC 4.2.3.5
   5-O-(1-Carboxyvinyl)-3-phosphoshikimate => chorismate + hydrogenphosphate  (cytoplasm)
   Genes: 471881.3.388_9.peg or 471881.3.389_9.peg

8. chorismate mutase, EC 5.4.99.5
   chorismate => Prephenate  (cytoplasm)
   Genes: 471881.3.1722_10_13.peg or 471881.3.1723_10_13.peg or 471881.3.1724_10_13.peg or 471881.3.1725_10_13.peg or 471881.3.1727_10_23.peg or 471881.3.1728_10_23.peg

9. L-arogenate:2-oxoglutarate aminotransferase, EC 2.6.1.57
   L-Arogenate + Oxaloacetate <=> L-aspartate + Prephenate  (cytoplasm)
   Genes: 471881.3.1246_21.peg or 471881.3.3316_16.peg or 471881.3.3317_16.peg or 471881.3.3417_19.peg or 471881.3.3418_19.peg or 471881.3.3464_21.peg or 471881.3.3818_21.peg or 471881.3.3819_21.peg or 471881.3.4319_21.peg or 471881.3.4320_21.peg or 471881.3.4427_20.peg

10. prephenate dehydratase, EC 4.2.1.51
   proton + Prephenate => Carbon dioxide + Water + keto-phenylpyruvate  (cytoplasm)
   Genes: 471881.3.1722_10_13.peg or 471881.3.1723_10_13.peg or 471881.3.1724_10_13.peg or 471881.3.1725_10_13.peg

11. Phenylalanine Transaminase, EC 2.6.1.1, 2.6.1.42, 2.6.1.5, 2.6.1.57, 2.6.1.58, 2.6.1.9
   2-Oxoglutarate + L-phenylalanine <=> L-glutamate + keto-phenylpyruvate  (cytoplasm)
   Genes: 471881.3.1246_21.peg or 471881.3.3316_16.peg or 471881.3.3317_16.peg or 471881.3.3417_19.peg or 471881.3.3418_19.peg or 471881.3.3464_21.peg or 471881.3.3818_21.peg or 471881.3.3819_21.peg or 471881.3.4319_21.peg or 471881.3.4320_21.peg or 471881.3.4427_20.peg

12. L-Phenylalanine Carboxy-Lyase, EC 4.1.1.28, 4.1.1.53
   proton + L-phenylalanine => Carbon dioxide + 2-phenylethanamine  (cytoplasm)
   Genes: g.1703.peg.865 or g.1703.peg.536

Genes: 471881.3.1722_10_13.peg, 471881.3.1723_10_13.peg, 471881.3.1724_10_13.peg, 471881.3.1725_10_13.peg, 471881.3.1727_10_23.peg, 471881.3.1728_10_23.peg, 471881.3.388_9.peg, 471881.3.389_9.peg, g.1703.peg.3021, g.1703.peg.3360, g.1703.peg.634, g.1703.peg.877, g.1703.peg.3698, g.1703.peg.3711, g.1703.peg.858, g.1703.peg.432, g.1703.peg.1379, 471881.3.1246_21.peg, 471881.3.3316_16.peg, 471881.3.3317_16.peg, 471881.3.3417_19.peg, 471881.3.3418_19.peg, 471881.3.3464_21.peg, 471881.3.3818_21.peg, 471881.3.3819_21.peg, 471881.3.4319_21.peg, 471881.3.4320_21.peg, 471881.3.4427_20.peg, g.1703.peg.865, g.1703.peg.536, 471881.3.4350_7.peg, 471881.3.4351_7.peg, 471881.3.4352_7.peg, g.1703.peg.1233, 471881.3.1377_1.peg, 471881.3.1757_3.peg

Subsystem: Phenylalanine metabolism